Organism: Physcomitrella patens
Source: MossCyc enzyme list, placed on PMN pathways by enzyme name (computationally predicted pathway/genome database)

Steps:
1. ATP + β-D-fructofuranose 6-phosphate => H+ + ADP + β-D-fructofuranose 1,6-bisphosphate (EC 2.7.1.11)
   enzyme: 6-phosphofructokinase, encoded by Pp3c9_24570, Pp3c9_4650, Pp3c20_13380, Pp3c6_7990, Pp3c11_4880, Pp3c2_520, Pp3c14_24300, Pp3c14_23320, Pp3c8_15610, Pp3c16_18830, Pp3c16_20260, Pp3c17_23450, Pp3c16_12790, Pp3c3_21460
2. β-D-fructofuranose 6-phosphate + diphosphate => H+ + phosphate + β-D-fructofuranose 1,6-bisphosphate (EC 2.7.1.90)
   enzyme: diphosphate:fructose-6-phosphate 1-phosphotransferase, encoded by Pp3c21_16140, Pp3c2_11980, Pp3c18_9850, Pp3c1_39460, Pp3c15_2400, Pp3c9_5850
3. β-D-fructofuranose 1,6-bisphosphate <=> glycerone phosphate + D-glyceraldehyde 3-phosphate (EC 4.1.2.13)
   enzyme: fructose-bisphosphate aldolase, encoded by Pp3c21_9980, Pp3s32_560, Pp3c11_2090, Pp3c2_17700, Pp3c25_9350, Pp3c2_35809, Pp3c18_18400, Pp3c1_29630, Pp3c1_29650, Pp3c15_14720, Pp3c9_18680
   follows step 1
4. glycerone phosphate <=> D-glyceraldehyde 3-phosphate (EC 5.3.1.1)
   enzyme: triose-phosphate isomerase, encoded by Pp3c21_3620, Pp3c21_3460, Pp3c21_3550, Pp3c21_3560, Pp3c11_9120, Pp3c27_3160, Pp3c18_14780, Pp3c16_11330, Pp3c2_38020, Pp3c1_9830, Pp3c24_20190, Pp3c6_10280
5. D-glyceraldehyde 3-phosphate + phosphate + NAD+ <=> H+ + 3-phospho-D-glyceroyl phosphate + NADH (EC 1.2.1.12)
   enzyme: glyceraldehyde-3-phosphate dehydrogenase, encoded by Pp3c6_170, Pp3c11_15790, Pp3c21_9380, Pp3c6_80, Pp3c20_5060, Pp3c23_20810, Pp3c2_24160, Pp3c25_13970, Pp3c23_20200, Pp3c2_24270, Pp3c18_15450, Pp3c8_21600, Pp3c1_13170, Pp3c7_14300, Pp3c7_14220, Pp3c24_16410, Pp3c24_15670
   follows step 3
6. 3-phospho-D-glyceroyl phosphate + ADP <=> 3-phospho-D-glycerate + ATP (EC 2.7.2.3)
   enzyme: phosphoglycerate kinase, encoded by Pp3c13_20590, Pp3c13_20480, Pp3c10_6330, Pp3c1_24440, Pp3c4_20230, Pp3c12_24060, Pp3c12_7590, Pp3c10_15520
7. D-glyceraldehyde 3-phosphate + NADP+ + H2O => 2 H+ + 3-phospho-D-glycerate + NADPH (EC 1.2.1.9)
   enzyme: NADP-dependent glyceraldehyde-3-phosphate dehydrogenase, encoded by Pp3c20_15680, Pp3c23_8060, Pp3c23_8061, Pp3c17_250, Pp3c17_260, Pp3c17_15000, Pp3c24_6780, Pp3c24_10620, Pp3c3_23530
   follows step 4
8. 3-phospho-D-glycerate <=> 2-phospho-D-glycerate (EC 5.4.2.12)
   enzyme: 2,3-bisphosphoglycerate-independent phosphoglycerate mutase, encoded by Pp3c25_670, Pp3c17_2761, Pp3c17_2760, Pp3c1_4540, Pp3c3_440, Pp3c10_15340
   follows step 6
9. 2-phospho-D-glycerate <=> phosphoenolpyruvate + H2O (EC 4.2.1.11)
   enzyme: enolase, encoded by Pp3c13_23550, Pp3c3_3160, Pp3c13_5060, Pp3c2_34930, Pp3c15_4000, Pp3c3_3140
10. H+ + phosphoenolpyruvate + ADP => pyruvate + ATP (EC 2.7.1.40)
   enzyme: pyruvate kinase, encoded by Pp3c22_21700, Pp3c3_25400, Pp3c22_6760, Pp3c25_220, Pp3c22_21680, Pp3c14_1520, Pp3c19_11090, Pp3s375_10, Pp3s375_30, Pp3c22_6530, Pp3c8_16280, Pp3c4_11860, Pp3c19_19570, Pp3c17_8050, Pp3c1_20930, Pp3c15_8540, Pp3c9_1000, Pp3c9_5490, Pp3c3_32190, Pp3c9_1490, Pp3c15_2490, Pp3c12_16120, Pp3c12_320

Genes (112): Pp3c9_24570, Pp3c9_4650, Pp3c20_13380, Pp3c6_7990, Pp3c11_4880, Pp3c2_520, Pp3c14_24300, Pp3c14_23320, Pp3c8_15610, PFK, Pp3c16_20260, Pp3c17_23450, Pp3c16_12790, Pp3c3_21460, Pp3c21_16140, PFP-BETA, Pp3c18_9850, Pp3c1_39460, Pp3c15_2400, Pp3c9_5850, Pp3c21_9980, Pp3s32_560, Pp3c11_2090, Pp3c2_17700, Pp3c25_9350, Pp3c2_35809, Pp3c18_18400, Pp3c1_29630, Pp3c1_29650, Pp3c15_14720, Pp3c9_18680, Pp3c21_3620, Pp3c21_3460, Pp3c21_3550, Pp3c21_3560, Pp3c11_9120, Pp3c27_3160, Pp3c18_14780, Pp3c16_11330, Pp3c2_38020, Pp3c1_9830, Pp3c24_20190, Pp3c6_10280, Pp3c6_170, Pp3c11_15790, Pp3c21_9380, Pp3c6_80, Pp3c20_5060, Pp3c23_20810, Pp3c2_24160, Pp3c25_13970, Pp3c23_20200, Pp3c2_24270, Pp3c18_15450, Pp3c8_21600, Pp3c1_13170, Pp3c7_14300, Pp3c7_14220, Pp3c24_16410, Pp3c24_15670, Pp3c13_20590, Pp3c13_20480, Pp3c10_6330, Pp3c1_24440, Pp3c4_20230, Pp3c12_24060, Pp3c12_7590, Pp3c10_15520, Pp3c20_15680, Pp3c23_8060, Pp3c23_8061, Pp3c17_250, Pp3c17_260, Pp3c17_15000, Pp3c24_6780, Pp3c24_10620, Pp3c3_23530, Pp3c25_670, Pp3c17_2761, Pp3c17_2760, Pp3c1_4540, Pp3c3_440, Pp3c10_15340, Pp3c13_23550, Pp3c3_3160, Pp3c13_5060, Pp3c2_34930, Pp3c15_4000, Pp3c3_3140, Pp3c22_21700, Pp3c3_25400, Pp3c22_6760, Pp3c25_220, Pp3c22_21680, Pp3c14_1520, Pp3c19_11090, Pp3s375_10, Pp3s375_30, Pp3c22_6530, Pp3c8_16280, Pp3c4_11860, Pp3c19_19570, Pp3c17_8050, Pp3c1_20930, Pp3c15_8540, Pp3c9_1000, Pp3c9_5490, Pp3c3_32190, Pp3c9_1490, Pp3c15_2490, Pp3c12_16120, Pp3c12_320

This is the pathway glycolysis IV (plant cytosol)

Identifier: PWY-1042
Synonyms: glycolysis 4
Pathway class: Glycolysis
Part of: superpathway of cytosolic glycolysis (plants), pyruvate dehydrogenase and TCA cycle
Linked pathways: β-D-fructofuranose 6-phosphate -> sucrose degradation III (sucrose invertase)
Evidence in the reference record: computational

Summary (from the reference record of this pathway):
General Background Glycolysis, which was first studied as a pathway for the utilization of glucose, is one of the components of central metabolism, the other two being the pentose phosphate pathway and the TCA cycle II (plants and fungi). As such, its functioning is essential under all conditions of growth because it produces six (β-D-glucose 6-phosphate, β-D-fructofuranose 6-phosphate, glycerone phosphate, 3-phospho-D-glycerate, phosphoenolpyruvate, and pyruvate) of the 13 precursor metabolites that are the starting materials for the biosynthesis of building blocks for macromolecules and other needed small molecules. Glycolysis can be found, if at least in part, in all organisms. Glycolysis has evolved as a catabolic anaerobic pathway that fulfills two essential functions: i) it oxidizes hexoses to generate ATP, reductants and pyruvate, and ii) it is an amphibolic pathway (pathway that involves both catabolism and anabolism) because it can reversibly produce hexoses from various low-molecular weight molecules. Because various degradation pathways feed into glycolysis at many different points, glycolysis or portions of it run in the forward or reverse direction, depending on the carbon source being utilized, in order to satisfy the cell's need for precursor metabolites. This switching of direction is possible because all but two of the enzymatic reactions comprising glycolysis are reversible, and the conversions catalyzed by the two exceptions are rendered functionally reversible by other enzymes (fructose-1,6-bisphosphatase I and phosphoenolpyruvate synthetase) that catalyze different irreversible reactions flowing in the opposite direction. About This Pathway In plants, glycolysis is the predominant pathway fueling respiration (see TCA cycle I (prokaryotic)) because, unlike animal mitochondria, plant mitochondria rarely respire fatty acids. In plants, this pathway occurs in two different subcellular locations: the cytosol and plastids, which are the sites of sucrose degradation III (sucrose invertase) and starch degradation I, respectively. Whereas the plastidic glycolysis pathway (see glycolysis I (from glucose 6-phosphate)) is identical to the conventional microbial glycolysis, the cytosolic pathway (i.e. this pathway) is slightly modified. These pathways can interact with one another though the action of highly selective transporters present in the inner plastid envelope. In chloroplasts in the dark, as well as in plastids of non-photosynthetic tissues, the primary function of glycolysis I (from glucose 6-phosphate) is the degradation of starch to generate carbon skeletons, reductants and ATP for anabolic pathways such as that of fatty acid biosynthesis initiation I via pyruvate decarboxylation to acetyl CoA. In the cytosol, the same products are generated from the degradation of sucrose. In the cytosol, there are two alternative reactions to the plastidic pathway: EC 2.7.1.90 and EC 1.2.1.9. The former represents an alternative to EC 2.7.1.11; this reaction utilizes diphosphate rather than ATP to convert β-D-fructofuranose 6-phosphate to β-D-fructofuranose 1,6-bisphosphate. The plant cytosol lacks soluble inorganic alkaline pyrophosphatases (PPiases) and, consequently, contains higher concentrations of diphosphate (up to 0.3 mM ). It has been proposed that the utilization of pyrophosphate rather than that of ATP in glycolysis is favored under nutritional Pi deprivation or oxygen deficiency [PMID 15012287]. The latter reaction, EC 1.2.1.9, provides a bypass between D-glyceraldehyde 3-phosphate and 3-phospho-D-glycerate, which allows for their conversion without phosphorylation by a non-phosphorylating glyceraldehyde 3-P dehydrogenase [PMID 15012287, 16927206]. This reaction produces NADPH but not ATP.
